# Biotin metabolism - Dipodomys ordii (Ord's kangaroo rat)
KEGG pathway dord00780
Organism: Dipodomys ordii (Ord's kangaroo rat) (Eukaryotes > Animals > Mammals > Rodents)
Derived from the reference map by orthology, which does not show that the pathway is active here.
Class: Metabolism > Metabolism of cofactors and vitamins

Biotin (vitamin H or vitamin B7) is the essential cofactor of biotin-dependent carboxylases, such as pyruvate carboxylase and acetyl-CoA carboxylase. Mammals cannot synthesize biotin, while in bacteria, fungi, and plants it is synthesized from pimelate thioester through different pathways. In E. coli and many organisms, pimelate thioester is derived from malonyl-ACP. The pathway starts with the methylation to malonyl-ACP methyl ester, followed by the fatty acid chain elongation cycle to form pimeloyl-ACP methyl ester, which is then demethylated to form pimeloyl-ACP. Pimeloyl-ACP is converted to biotin through the final four steps in the biotin bicyclic ring assembly, which are conserved among biotin-producing organisms. In B. subtilis, biotin is derived from pimeloyl-ACP formed by oxidative cleavage of long-chain acyl-ACPs. Some bacteria synthesize biotin from pimeloyl-CoA derived from pimelate. Biotin is covalently attached to biotin-dependent carboxylase by biotin protein ligase, also known as holocarboxylase synthase in mammals, to form an active holocarboxylase. After degradation of the biotinylated carboxylase into biocytin, it is further degraded by biotinidase to release free biotin, which is recycled in holocarboxylase synthesis. Biotin is catabolized by beta-oxidation of the valeric acid side chain or oxidation of sulfur in the heterocyclic ring.

Reactions
  Malonyl-[acp] methyl ester => 3-Ketoglutaryl-[acp] methyl ester. Malonyl-[acp] methyl ester + Malonyl-[acyl-carrier protein] <=> 3-Ketoglutaryl-[acp] methyl ester + CO2 + Acyl-carrier protein (R10115, EC 2.3.1.179). Catalysed by 3-oxoacyl-[acyl-carrier-protein] synthase II: Oxsm (105981416).
  Glutaryl-[acp] methyl ester => 3-Ketopimeloyl-[acp] methyl ester. Glutaryl-[acp] methyl ester + Malonyl-[acyl-carrier protein] <=> 3-Ketopimeloyl-[acp] methyl ester + CO2 + Acyl-carrier protein (R10119, EC 2.3.1.179). Catalysed by 3-oxoacyl-[acyl-carrier-protein] synthase II: Oxsm.
  Biotin => Biotinyl-5'-AMP. ATP + Biotin <=> Diphosphate + Biotinyl-5'-AMP (R01074, EC 6.3.4.10, 6.3.4.11, 6.3.4.15, 6.3.4.9). Catalysed by biotin---protein ligase: Hlcs (105994008).
  Biotinyl-5'-AMP => Holo-[carboxylase]. Biotinyl-5'-AMP + Apo-[carboxylase] <=> AMP + Holo-[carboxylase] (R05145, EC 6.3.4.10, 6.3.4.11, 6.3.4.15, 6.3.4.9). Catalysed by biotin---protein ligase: Hlcs.
  Biocytin => L-Lysine + Biotin. Biocytin + H2O <=> Biotin + L-Lysine (R01077, EC 3.5.1.12). Catalysed by biotinidase: Btd (105989900).
